UDP-alpha-D-glucuronate biosynthesis in Neophocaena asiaeorientalis asiaeorientalis

Class: Nucleotide-sugar biosynthesis. Proteins placed by automatic annotation (unreviewed entries).

Sub-pathway: UDP-alpha-D-glucuronate from UDP-alpha-D-glucose
Step 1 of 1: UDP-glucose 6-dehydrogenase (EC 1.1.1.22). Genes: UGDH (A0A341AC13)
  UDP-alpha-D-glucose + 2 NAD(+) + H2O = UDP-alpha-D-glucuronate + 2 NADH + 3 H(+) [RHEA:23596]
